# Nucleotide metabolism > purines > ribonucleotide (RN) anabolism > phosphoribosyldiphosphate 5-amidotransferase

Organism: Lonicera japonica
Source: MapMan bin assignment (PLAZA 5.0)

Genes assigned to this bin (4):
- Lj9P385T27
- Lj9P383T58
- Lj9P383T56
- Lj5A188T37

Identifier: 6.1.1.1
Parent bin: Nucleotide metabolism > purines > ribonucleotide (RN) anabolism
